# Protein homeostasis > protein quality control > mitochondrial Hsp70 chaperone system

Organism: Daucus carota
Source: MapMan bin assignment (PLAZA 5.0)

Protein homeostasis > protein quality control > mitochondrial Hsp70 chaperone system > chaperone (mtHsc70) (2):
DCAR_025859, DCAR_029280

Protein homeostasis > protein quality control > mitochondrial Hsp70 chaperone system > co-chaperone (Hsp40) (2):
- DCAR_029634
- DCAR_019299

Protein homeostasis > protein quality control > mitochondrial Hsp70 chaperone system > nucleotide exchange factor (MGE) (2):
DCAR_016649, DCAR_017107

Identifier: 19.1.3
Parent bin: Protein homeostasis > protein quality control
Child terms with annotated genes: Protein homeostasis > protein quality control > mitochondrial Hsp70 chaperone system > chaperone (mtHsc70) (2); Protein homeostasis > protein quality control > mitochondrial Hsp70 chaperone system > co-chaperone (Hsp40) (2); Protein homeostasis > protein quality control > mitochondrial Hsp70 chaperone system > nucleotide exchange factor (MGE) (2)
